# Protein modification > glycosylation > N-linked glycosylation > dolichol-phosphate-linked oligosaccharide precursor assembly > flippase (RFT1)

Organism: Selaginella moellendorffii
Source: MapMan bin assignment (PLAZA 5.0)

Genes assigned to this bin (1):
- SMO200G0031

Identifier: 18.1.1.4.12
Parent bin: Protein modification > glycosylation > N-linked glycosylation > dolichol-phosphate-linked oligosaccharide precursor assembly
